# Pam
Organism: Mus musculus (translated from human by orthology)
Identifier: P97467
Protein name: Peptidyl-glycine alpha-amidating monooxygenase

Regulation collected from pathway and interaction resources:
Prkca acts on Pam [HPRD, HPRD-phos, NetworKIN, PhosphoPoint, PhosphoSite, iPTMnet, phosphoELM; PMID 18669648, 8530412, 17570479]
Uhmk1 (Serine/threonine-protein kinase Kist) acts on Pam [HPRD, HPRD-phos, PhosphoPoint, PhosphoSite, RLIMS-P, SIGNOR, iPTMnet, phosphoELM; PMID 10574929, 19651622, 17081983]
Kalrn (Kalirin) acts on Pam [HPRD, PhosphoPoint, SPIKE; PMID 9139723, 16713569]
Signalling regulators without a cited paper, each acts on Pam: Prkcb, Prkcd, Prkce, Prkcg [HPRD, PhosphoSite, phosphoELM]
Ar (Androgen receptor) regulates transcription of Pam [HTRIdb; PMID 20610535]
Myc (Myc proto-oncogene protein) represses transcription of Pam [TFactS; PMID 11085504]
Phosphorylation at Ser822 by Prkca [HPRD, KEA; PMID 18669648, 8530412]
Phosphorylation at Ser850 by Prkca [KEA; PMID 8530412]
Phosphorylation at Ser868 by Prkca [KEA; PMID 8530412]
Phosphorylation at Ser935 by Prkca [HPRD, KEA, phosphoELM; PMID 17570479, 8530412]; Prkcb [HPRD, phosphoELM]; Prkcg [HPRD, phosphoELM]; Prkcd [HPRD, phosphoELM]; Prkce [HPRD, phosphoELM]
Phosphorylation at Ser948 by Uhmk1 [HPRD, KEA, PhosphoSite, phosphoELM; PMID 10574929, 19651622, 17081983]
Phosphorylation at Thr949 by Csnk2a1 [PhosphoSite]
Phosphorylation at Ser952 by Uhmk1 [KEA, PhosphoSite, RLIMS-P, SIGNOR; PMID 10574929, 17081983]; Csnk2a1 [PhosphoSite]
Binding partners, no direction known: Rassf9 [HPRD, Lit-BM-17; PMID 9837933]; Tsc2 [HPRD, Lit-BM-17; PMID 14559897]